# Cell wall organisation > cutin and suberin > cuticular lipid formation > omega-hydroxy fatty acyl dehydrogenase (HOTHEAD)

Organism: Manihot esculenta
Source: MapMan bin assignment (MapMan store resource 540)

Genes assigned to this bin (2):
- LOC110613152 (protein HOTHEAD)
- LOC110625545 (protein HOTHEAD)

Identifier: 21.9.1.4
Parent bin: Cell wall organisation > cutin and suberin > cuticular lipid formation
